Organism: Setaria viridis
Source: MapMan bin assignment (PLAZA 5.0)

Genes assigned to this bin (4):
LOC117845338, LOC117848438, LOC117849301, LOC117859870

MapMan bin: Nutrient uptake > metal homeostasis > iron > regulation > signal transduction factor (PRI1)
Identifier: 25.4.2.1.2
Parent bin: Nutrient uptake > metal homeostasis > iron > regulation
